Pyrimidine degradation in Candidatus Thiodiazotropha CDECU1

Genome GCF_963455295.1 (Gammaproteobacteria); 3 of 7 orthologous groups present.

- PncA, Ureidoacrylate amidohydrolase (COG1335; EC 3.5.1.110): R2K28_RS16575 (WP_316366180.1, 224 aa), R2K28_RS17590 (WP_316366505.1, 192 aa)
- RidA, Enamine deaminase RidA (COG0251; EC 3.5.99.10): R2K28_RS02425 (WP_316367833.1, 127 aa)
- YdfG, 3-hydroxy acid dehydrogenase (COG4221; 1.1.1.298;EC 1.1.1.381): R2K28_RS08525 (WP_316369144.1, 240 aa), R2K28_RS17120 (WP_316366353.1, 256 aa)
Not found in this genome: SsuD (COG2141), NfnB (COG0778), RutF (COG1853), UraA (COG2233)
